Cysteine and methionine metabolism in Bipolaris sorokiniana
Subsystem of Bipolaris sorokiniana CarveFungi after stoichiometry correction (JorgeAEP/JorgeEspejel_MasterThesis), a genome-scale metabolic model of Bipolaris sorokiniana. It holds 23 reactions and 17 genes.
The model file names no subsystems; reactions are grouped by the subsystem or pathway that their identifiers have in BiGG, VMH, KEGG or MetaCyc, so a group may be only a fragment of its pathway.

1. L-Cysteine:oxygen oxidoreductase (1.13.11.20) (UF00322_C)
   L-cysteine zwitterion + dioxygen => 3-sulfino-L-alanine(1-) + H+  (cytosol)
   Genes: XP_007705208.1

2. 3-sulfino-L-alanine:2-oxoglutarate aminotransferase (2.6.1.1) (UF01193_C)
   3-sulfino-L-alanine(1-) + 2-oxoglutarate => 3-sulfinopyruvate + L-glutamate  (cytosol)
   Genes: XP_007699248.1

3. Acetyl-CoA:L-homoserine O-acetyltransferase (2.3.1.31) (UF00989_C)
   acetyl-CoA(4-) + L-homoserine zwitterion <=> O-acetyl-L-homoserine zwitterion + coenzyme A(4-)  (cytosol)
   Genes: XP_007700391.1

4. O-Acetyl-L-homoserine succinate-lyase (adding cysteine) (2.5.1.48) (UF01165_C)
   O-acetyl-L-homoserine zwitterion + L-cysteine zwitterion => acetate + L-cystathionine dizwitterion + H+  (cytosol)
   Genes: XP_007695586.1

5. L-cystathionine L-homocysteine-lyase (deaminating; pyruvate-forming) (UF02151_C), EC 4.4.1.8, 4.4.1.13
   L-cystathionine dizwitterion + H2O => ammonium + L-homocysteine zwitterion + pyruvate  (cytosol)
   Genes: XP_007699408.1

6. S-Adenosyl-L-methionine:L-homocysteine S-methyltransferase (2.1.1.10) (UF00824_C)
   S-adenosyl-L-methionine zwitterion + L-homocysteine zwitterion => S-adenosyl-L-homocysteine zwitterion + 2 H+ + L-methionine zwitterion  (cytosol)
   Genes: XP_007696256.1

7. S-Adenosyl-L-homocysteine hydrolase (3.3.1.1) (UF01748_C)
   S-adenosyl-L-homocysteine zwitterion + H2O + H+ <=> adenosine + L-homocysteine zwitterion  (cytosol)

8. 5-Methyltetrahydrofolate:L-homocysteine S-methyltransferase (2.1.1.13) (UF00828_C)
   L-methionine zwitterion + (6S)-5,6,7,8-tetrahydrofolate <=> 5-methyltetrahydrofolate(2-) + L-homocysteine zwitterion  (cytosol)

9. ATP:L-methionine S-adenosyltransferase (2.5.1.6) (UF01170_C)
   ATP(4-) + H2O + L-methionine zwitterion => S-adenosyl-L-methionine zwitterion + phosphate + diphosphate(3-)  (cytosol)
   Genes: XP_007700595.1

10. S-adenosyl-L-methionine carboxy-lyase [S-adenosyl 3-(methylsulfanyl)propylamine-forming] (4.1.1.50) (UF01908_C)
   S-adenosyl-L-methionine zwitterion + H+ => S-adenosylmethioninaminium + CO2  (cytosol)
   Genes: XP_007696895.1

11. S-adenosylmethioninamine:putrescine 3-aminopropyltransferase (2.5.1.16) (UF01153_C)
   S-adenosylmethioninaminium + putrescine => 5'-S-methyl-5'-thioadenosine + H+ + spermidine(3+)  (cytosol)
   Genes: XP_007705343.1

12. S-methyl-5'-thioadenosine:phosphate S-methyl-5-thio-D-ribosyl-transferase (2.4.2.28) (UF01131_C)
   5'-S-methyl-5'-thioadenosine + phosphate => S-methyl-5-thio-alpha-D-ribose 1-phosphate(2-) + adenine  (cytosol)
   Genes: XP_007700288.1

13. 5-methylthio-5-deoxy-D-ribose-1-phosphate ketol-isomerase (5.3.1.23) (UF02166_C)
   S-methyl-5-thio-alpha-D-ribose 1-phosphate(2-) <=> S-methyl-5-thio-D-ribulose 1-phosphate(2-)  (cytosol)
   Genes: XP_007702121.1

14. S-methyl-5-thio-D-ribulose-1-phosphate hydro-lyase (4.2.1.109) (UF01967_C)
   S-methyl-5-thio-D-ribulose 1-phosphate(2-) => 5-(methylsulfanyl)-2,3-dioxopentyl phosphate(2-) + H2O  (cytosol)
   Genes: XP_007701061.1

15. 5-(methylthio)-2,3-dioxopentyl-phosphate phosphohydrolase (isomerizing) (3.1.3.77) (UF01671_C)
   5-(methylsulfanyl)-2,3-dioxopentyl phosphate(2-) + H2O => 1,2-dihydroxy-5-(methylthio)pent-1-en-3-one + phosphate  (cytosol)
   Genes: XP_007704166.1

16. 1.2-dihydroxy-5-(methylthio)pent-1-en-3-one:oxygen oxidoreductase (formate- and CO-forming) (1.13.11.53) (UF00329_C)
   1,2-dihydroxy-5-(methylthio)pent-1-en-3-one + dioxygen => carbon monoxide + formate + 2 H+ + 3-(methylthio)propionate  (cytosol)
   Genes: XP_007697301.1

17. S-adenosylmethioninamine:spermidine 3-aminopropyltransferase (2.5.1.16|2.5.1.22) (UF01154_C)
   S-adenosylmethioninaminium + spermidine(3+) => 5'-S-methyl-5'-thioadenosine + H+ + spermine(4+)  (cytosol)
   Genes: XP_007705343.1

18. O-acetyl-L-homoserine:hydrogen sulfide S-(3-amino-3-carboxypropyl)transferase (2.5.1.49) (UF01168_C)
   O-acetyl-L-homoserine zwitterion + hydrogen sulfide => acetate + H+ + L-homocysteine zwitterion  (cytosol)
   Genes: XP_007704894.1

19. Succinyl-CoA:L-homoserine O-succinyltransferase (2.3.1.46) (UF01033_C)
   succinyl-CoA + L-homoserine zwitterion <=> coenzyme A(4-) + O-succinyl-L-homoserinate(1-)  (cytosol)
   Genes: XP_007700391.1

20. O4-succinyl-L-homoserine:hydrogen sulfide S-(3-amino-3-carboxypropyl)transferase (2.5.1.48) (UF01164_C)
   hydrogen sulfide + O-succinyl-L-homoserinate(1-) => H+ + L-homocysteine zwitterion + succinate(2-)  (cytosol)
   Genes: XP_007695586.1

21. O-Succinyl-L-homoserine succinate-lyase (deaminating 2-oxobutanoate-forming) (2.5.1.48) (UF01167_C)
   H2O + O-succinyl-L-homoserinate(1-) => 2-oxobutanoate + H+ + ammonium + succinate(2-)  (cytosol)
   Genes: XP_007695586.1

22. L-serine hydro-lyase (4.3.1.17) (UF02129_C)
   L-serine zwitterion <=> dehydroalanine + H2O  (cytosol)
   Genes: XP_007702447.1

23. L-cysteine hydrogen-sulfide-lyase (deaminating pyruvate-forming) (4.4.1.1) (UF02144_C)
   L-cysteine zwitterion + H2O => hydrogen sulfide + ammonium + pyruvate  (cytosol)
   Genes: XP_007696475.1